tRNA modification in Rhodopseudomonas palustris CGA009

Genome GCF_000195775.2 (Alphaproteobacteria); 42 of 67 orthologous groups present.

- DusA, tRNA-dihydrouridine synthase (COG0042; EC 1.3.1.91): TX73_RS10150 (WP_011157524.1, 331 aa), TX73_RS13410 (WP_011158141.1, 333 aa)
  (1) 5,6-dihydrouridine(20) in tRNA + NADP(+) = uridine(20) in tRNA + NADPH + H(+). (2) 5,6-dihydrouridine(20) in tRNA + NAD(+) = uridine(20) in tRNA + NADH + H(+)
- MiaA, tRNA A37 N6-isopentenylltransferase MiaA (COG0324; EC 2.5.1.75): TX73_RS10460 (WP_042440983.1, 316 aa)
  adenosine(37) in tRNA + dimethylallyl diphosphate = N(6)-dimethylallyladenosine(37) in tRNA + diphosphate
- MiaB, tRNA A37 methylthiotransferase MiaB (COG0621; EC 2.8.4.3): TX73_RS01305 (WP_011155819.1, 423 aa), TX73_RS02325 (WP_011156016.1, 463 aa), TX73_RS13865 (WP_011158225.1, 441 aa)
  N(6)-dimethylallyladenosine(37) in tRNA + (sulfur carrier)-SH + AH2 + 2 S-adenosyl-L-methionine = 2-methylsulfanyl-N(6)-dimethylallyladenosine(37) in tRNA + (sulfur carrier)-H + 5'-deoxyadenosine + L-methionine + A + S-adenosyl-L-homocysteine + 2 H(+)
- TsaB, tRNA A37 threonylcarbamoyladenosine modification protein TsaB (COG1214): TX73_RS02345 (WP_011156020.1, 231 aa)
- TsaC, tRNA A37 threonylcarbamoyladenosine synthetase subunit TsaC/SUA5/YrdC (COG0009; EC 2.7.7.87): TX73_RS05535 (WP_042441392.1, 327 aa)
  L-threonine + hydrogencarbonate + ATP = L-threonylcarbamoyladenylate + diphosphate + H2O
- TsaD, tRNA A37 threonylcarbamoyltransferase TsaD (COG0533; EC 2.3.1.234): TX73_RS01325 (WP_042440680.1, 357 aa)
  L-threonylcarbamoyladenylate + adenosine(37) in tRNA = N(6)-L-threonylcarbamoyladenosine(37) in tRNA + AMP + H(+)
- TsaE, tRNA A37 threonylcarbamoyladenosine biosynthesis protein TsaE (COG0802): TX73_RS00405 (WP_011155649.1, 506 aa)
- TcdA, tRNA A37 threonylcarbamoyladenosine dehydratase (COG1179): TX73_RS21380 (WP_011159661.1, 400 aa)
- Trm11, tRNA G10 N-methylase Trm11 (COG1041; EC 2.1.1.214): TX73_RS11625 (WP_011157802.1, 1451 aa)
  guanosine(10) in tRNA + S-adenosyl-L-methionine = N(2)-methylguanosine(10) in tRNA + S-adenosyl-L-homocysteine + H(+)
- TrmB, tRNA G46 N7-methylase TrmB (COG0220; EC 2.1.1.33): TX73_RS02295 (WP_234803311.1, 247 aa)
  guanosine(46) in tRNA + S-adenosyl-L-methionine = N(7)-methylguanosine(46) in tRNA + S-adenosyl-L-homocysteine
- TrmD, tRNA G37 N-methylase TrmD (COG0336; EC 2.1.1.228): TX73_RS01255 (WP_011155810.1, 248 aa)
  guanosine(37) in tRNA + S-adenosyl-L-methionine = N(1)-methylguanosine(37) in tRNA + S-adenosyl-L-homocysteine + H(+)
- MnmA, tRNA U34 2-thiouridine synthase MnmA/TrmU, contains the PP-loop ATPase domain (COG0482; EC 2.8.1.13): TX73_RS06700 (WP_079403157.1, 397 aa)
  S-sulfanyl-L-cysteinyl-[protein] + uridine(34) in tRNA + AH2 + ATP = 2-thiouridine(34) in tRNA + L-cysteinyl-[protein] + A + AMP + diphosphate + H(+)
- MnmE, tRNA U34 5-carboxymethylaminomethyl modifying GTPase MnmE/TrmE (COG0486): TX73_RS01535 (WP_011155863.1, 441 aa)
- MnmG, tRNA U34 5-carboxymethylaminomethyl modifying enzyme MnmG/GidA (COG0445): TX73_RS01530 (WP_042440689.1, 622 aa)
- PcnB, tRNA nucleotidyltransferase/poly(A) polymerase (COG0617; EC 2.7.7.72): TX73_RS06100 (WP_011156752.1, 418 aa)
  a tRNA precursor + 2 CTP + ATP = a tRNA with a 3' CCA end + 3 diphosphate
- QueA, S-adenosylmethionine:tRNA-ribosyltransferase-isomerase (queuine synthetase) (COG0809; EC 2.4.99.17): TX73_RS13480 (WP_042441087.1, 360 aa)
  7-aminomethyl-7-carbaguanosine(34) in tRNA + S-adenosyl-L-methionine = epoxyqueuosine(34) in tRNA + adenine + L-methionine + 2 H(+)
- QueC, 7-cyano-7-deazaguanine synthase (queuosine biosynthesis) (COG0603; EC 6.3.4.20): TX73_RS14550 (WP_011158361.1, 237 aa)
  7-carboxy-7-carbaguanine + NH4(+) + 2 ATP = 7-cyano-7-carbaguanine + 2 AMP + 2 diphosphate + 2 H(+)
- QueD, 6-pyruvoyl-tetrahydropterin synthase (COG0720; EC 4.1.2.50): TX73_RS08525 (WP_011157217.1, 120 aa)
  7,8-dihydroneopterin 3'-triphosphate + H2O = 6-carboxy-5,6,7,8-tetrahydropterin + triphosphate + acetaldehyde + 2 H(+)
- QueE, 7-carboxy-7-deazaguanine synthase NrdG/QueE (COG0602; EC:4.3.99.3): TX73_RS06110 (WP_011156754.1, 210 aa)
  6-carboxy-5,6,7,8-tetrahydropterin + H(+) = 7-carboxy-7-carbaguanine + NH4(+)
- QueFC, NADPH-dependent 7-cyano-7-deazaguanine reductase QueF, C-terminal domain (COG0780; EC 1.7.1.13): TX73_RS14895 (WP_011158424.1, 158 aa)
  7-aminomethyl-7-carbaguanine + 2 NADP(+) = 7-cyano-7-carbaguanine + 2 NADPH + 3 H(+)
- QueG, Epoxyqueuosine reductase QueG (queuosine biosynthesis) (COG1600; EC 1.17.99.6): TX73_RS00215 (WP_042440654.1, 402 aa)
  epoxyqueuosine(34) in tRNA + AH2 = queuosine(34) in tRNA + A + H2O
- Gcd14, tRNA A58 N-methylase Trm61 (COG2519; EC 2.1.1.220): TX73_RS14440 (WP_234819408.1, 283 aa)
  adenosine(58) in tRNA + S-adenosyl-L-methionine = N(1)-methyladenosine(58) in tRNA + S-adenosyl-L-homocysteine + H(+)
- SpoU, tRNA G18 (ribose-2'-O)-methylase SpoU (COG0566; EC 2.1.1.34): TX73_RS17390 (WP_011158906.1, 275 aa)
  guanosine(18) in tRNA + S-adenosyl-L-methionine = 2'-O-methylguanosine(18) in tRNA + S-adenosyl-L-homocysteine + H(+)
- TadA, tRNA(Arg) A34 adenosine deaminase TadA (COG0590; EC 3.5.4.33): TX73_RS05975 (WP_011156728.1, 148 aa), TX73_RS15070 (WP_011158457.1, 214 aa)
  adenosine(34) in tRNA + H2O + H(+) = inosine(34) in tRNA + NH4(+)
- RluF, tRNA(Tyr)-35 pseudouridylate synthase RluF (COG1187): TX73_RS05980 (WP_011156729.1, 731 aa)
- Tgt, Queuine/archaeosine tRNA-ribosyltransferase (COG0343; EC 2.4.2.29): TX73_RS13485 (WP_011158156.1, 377 aa)
  7-aminomethyl-7-carbaguanine + guanosine(34) in tRNA = 7-aminomethyl-7-carbaguanosine(34) in tRNA + guanine
- TilS, tRNA(Ile)-lysidine synthase TilS/MesJ or tRNA-C32 2-thiocytidine synthase TtcA (COG0037; EC 6.3.4.19;EC 2.8.1.-): TX73_RS05780 (WP_011156689.1, 346 aa)
  cytidine(34) in tRNA(Ile2) + L-lysine + ATP = lysidine(34) in tRNA(Ile2) + AMP + diphosphate + H(+)
- Trm4, tRNA-C34 or C48 C5-methylase Trm4/Trm9 (COG0144; EC:2.1.1.229;EC 2.1.1.-): TX73_RS00155 (WP_011155601.1, 450 aa), TX73_RS11365 (WP_011157757.1, 433 aa)
  5-(carboxymethyl)uridine(34) in tRNA + S-adenosyl-L-methionine = 5-(2-methoxy-2-oxoethyl)uridine(34) in tRNA + S-adenosyl-L-homocysteine
- Trm7, tRNA-C32/G34 (ribose-2'-O)-methylase Trm7 (COG0293; EC 2.1.1.205): TX73_RS11335 (WP_011157752.1, 237 aa)
  cytidine(32)/guanosine(34) in tRNA + 2 S-adenosyl-L-methionine = 2'-O-methylcytidine(32)/2'-O-methylguanosine(34) in tRNA + 2 S-adenosyl-L-homocysteine + 2 H(+)
- TrmA, tRNA/tmRNA/rRNA uracil-C5-methylase, TrmA/RlmC/RlmD family (COG2265; EC 2.1.1.35;EC 2.1.1.189;EC 2.1.1.190): TX73_RS04885 (WP_011156483.1, 412 aa)
  uridine(54) in tRNA + S-adenosyl-L-methionine = 5-methyluridine(54) in tRNA + S-adenosyl-L-homocysteine + H(+); uridine(747) in 23S rRNA + S-adenosyl-L-methionine = 5-methyluridine(747) in 23S rRNA + S-adenosyl-L-homocysteine + H(+); uridine(1939) in 23S rRNA + S-adenosyl-L-methionine = 5-methyluridine(1939) in 23S rRNA + S-adenosyl-L-homocysteine + H(+)
- TrmFO, Folate-dependent tRNA-U54 methylase TrmFO/GidA (COG1206; EC 2.1.1.74): TX73_RS14640 (WP_011158378.1, 478 aa)
  (1) uridine(54) in tRNA + (6R)-5,10-methylene-5,6,7,8-tetrahydrofolate + NADH + H(+) = 5-methyluridine(54) in tRNA + (6S)-5,6,7,8-tetrahydrofolate + NAD(+). (2) uridine(54) in tRNA + (6R)-5,10-methylene-5,6,7,8-tetrahydrofolate + NADPH + H(+) = 5-methyluridine(54) in tRNA + (6S)-5,6,7,8-tetrahydrofolate + NADP(+)
- TrmJ, tRNA-C32,U32 (ribose-2'-O)-methylase TrmJ or a related methyltransferase (COG0565; EC 2.1.1.200): TX73_RS19850 (WP_042441233.1, 399 aa)
  (1) cytidine(32) in tRNA + S-adenosyl-L-methionine = 2'-O-methylcytidine(32) in tRNA + S-adenosyl-L-homocysteine + H(+). (2) uridine(32) in tRNA + S-adenosyl-L-methionine = 2'-O-methyluridine(32) in tRNA + S-adenosyl-L-homocysteine + H(+)
- Dcm, tRNA-C38 C5-methylase DNMT2/TRDMT1 (COG0270; EC 2.1.1.204): TX73_RS01810 (WP_011155917.1, 390 aa)
  cytidine(38) in tRNA + S-adenosyl-L-methionine = 5-methylcytidine(38) in tRNA + S-adenosyl-L-homocysteine + H(+)
- CmoB, tRNA-U34 carboxymethyltransferase CmoB (COG0500; EC 2.5.1.-): TX73_RS22215 (WP_011159822.1, 210 aa)
- CmoM, tRNA-U34 5-carboxymethoxyuridine methylase CmoM (COG2227; EC:2.1.1.-): TX73_RS03120 (WP_012494270.1, 253 aa), TX73_RS07945 (WP_011157105.1, 233 aa), TX73_RS12880 (WP_042441074.1, 199 aa), TX73_RS21015 (WP_011159591.1, 308 aa)
- TapT, tRNA-U47 aminocarboxypropyltransferase TapT (COG1187; EC:2.5.1.25): TX73_RS05980 (WP_011156729.1, 731 aa)
  a uridine in tRNA + S-adenosyl-L-methionine = a 3-[(3S)-3-amino-3-carboxypropyl]uridine in tRNA + S-methyl-5'-thioadenosine + H(+)
- TrmL, tRNA(Leu) C34 or U34 (ribose-2'-O)-methylase TrmL, contains SPOUT domain (COG0219; EC 2.1.1.207): TX73_RS06115 (WP_011156755.1, 151 aa)
  (1) cytidine(34) in tRNA + S-adenosyl-L-methionine = 2'-O-methylcytidine(34) in tRNA + S-adenosyl-L-homocysteine + H(+). (2) 5-carboxymethylaminomethyluridine(34) in tRNA(Leu) + S-adenosyl-L-methionine = 5-carboxymethylaminomethyl-2'-O-methyluridine(34) in tRNA(Leu) + S-adenosyl-L-homocysteine + H(+)
- TrmN6, tRNA1(Val) A37 N6-methylase TrmN6 (COG4123; EC 2.1.1.223): TX73_RS05355 (WP_011156575.1, 259 aa)
  adenosine(37) in tRNA1(Val) + S-adenosyl-L-methionine = N(6)-methyladenosine(37) in tRNA1(Val) + S-adenosyl-L-homocysteine + H(+)
- TrmO, tRNA (Thr-GGU) A37 N6-methylase (COG1720; EC 2.1.1.-): TX73_RS00780 (WP_011155720.1, 167 aa), TX73_RS16240 (WP_011158686.1, 153 aa)
- TrmR, tRNA 5-hydroxyU34 O-methylase TrmR/YrrM (COG4122; EC 2.1.1.-): TX73_RS16845 (WP_011158801.1, 231 aa), TX73_RS17600 (WP_011158946.1, 216 aa)
- TruA, tRNA-U38,U39,U40 pseudouridine synthase TruA (COG0101; EC 5.4.99.12): TX73_RS03225 (WP_042440755.1, 245 aa)
  uridine(38/39/40) in tRNA = pseudouridine(38/39/40) in tRNA
- TruB, tRNA-U55 pseudouridine synthase TruB (COG0130; EC 5.4.99.25): TX73_RS02255 (WP_011156002.1, 366 aa)
  uridine(55) in tRNA = pseudouridine(55) in tRNA
Not found in this genome: MiaE (COG4445), Bud32 (COG3642), Pcc1 (COG2892), MnmC (COG4121), CCA1 (COG1746), Cgi121 (COG1617), Pus10 (COG1258), SEN2 (COG1676), SelU (COG2603), Tan1 (COG1818), Thg1 (COG4021), TiaS (COG1571), TmcA (COG1444), TmcAL (COG1323), Trl1 (COG5324), Trm5 (COG2520), TrmK (COG2384), TrmY (COG1901), Trm1 (COG1867), Trm10 (COG2419), Trm14 (COG0116), TruD (COG0585), Tyw1 (COG0731), Tyw3 (COG1590),  (COG2117)
